# Choline metabolism in cancer - Capra hircus (goat)
KEGG pathway chx05231
Organism: Capra hircus (goat) (Eukaryotes > Animals > Mammals > Artiodactyla)
Genes are placed on KEGG's reference pathway by orthology. The organism may not use every step.
Class: Human Diseases > Cancer: overview

Abnormal choline metabolism is emerging as a metabolic hallmark that is associated with oncogenesis and tumour progression. Following transformation, oncogenic signalling via pathways such as the RAS and PI3K-AKT pathways, and transcription factors associated with oncogenesis such as hypoxia-inducible factor 1 (HIF1) mediate overexpression and activation of choline cycle enzymes, which causes increased levels of choline-containing precursors and breakdown products of membrane phospholipids. These products of choline phospholipid metabolism, such as phosphocholine (PCho), diacylglycerol (DAG) and phosphatidic acid, may function as second messengers that are essential for the mitogenic activity of growth factors, particularly in the activation of the ras-raf-1-MAPK cascade and protein kinase C pathway.

Interactions and regulation (reference wiring, genes placed by orthology):
Key: -> activation, -| inhibition, => induced expression, =| repressed expression, --- binding, -+- dissociation, ..> indirect effect, -/- lost interaction, ... state change.
EGF group (EGF, PDGFA, PDGFB, PDGFD, PDGFC) -> EGFR/PDGFRA/PDGFRB
EGFR/PDGFRA/PDGFRB -> GRB2; PIK3CA group (PIK3CA, PIK3CD, PIK3CB, PIK3R2, PIK3R3, PIK3R1)
GRB2 -> SOS2/SOS1
SOS2/SOS1 -> HRAS/KRAS/NRAS
HRAS/KRAS/NRAS -> RAF1; RALGDS
HRAS/KRAS/NRAS -> PLD1/PLD2; PLCG1 (indirect effect)
RAF1 -> PLD1/PLD2; CHKA/CHKB (indirect effect)
RAF1 -> MAP2K1/MAP2K2 (phosphorylation)
MAP2K1/MAP2K2 -> MAPK1/MAPK3 (phosphorylation)
MAPK1/MAPK3 -| PCYT1A/PCYT1B (phosphorylation)
MAPK1/MAPK3 => PLA2G4A group (PLA2G4A, PLA2G4E, PLA2G4D, PLA2G4F, 102175216 [PLA2G4])
RALGDS -> MAPK8/MAPK9/MAPK10
RALGDS -> PLD1/PLD2; CHKA/CHKB (indirect effect)
MAPK8/MAPK9/MAPK10 -| PCYT1A/PCYT1B (phosphorylation)
MAPK8/MAPK9/MAPK10 => PLA2G4A group
PIK3CA group -> Phosphatidylinositol-3,4,5-trisphosphate
PIK3CA group -> CHKA/CHKB; PLD1/PLD2 (indirect effect)
Phosphatidylinositol-3,4,5-trisphosphate -> PDPK1
PDPK1 -> AKT1/AKT3/AKT2
AKT1/AKT3/AKT2 -| TSC1/TSC2 (phosphorylation)
RHEB -> MTOR
MTOR -> RPS6KB1/RPS6KB2/102169319 [RPS6KB] (phosphorylation)
MTOR -| EIF4EBP1 (phosphorylation)
SP1 -> SLC5A7 group (SLC5A7, SLC44A4, SLC44A2, SLC44A5, SLC44A3, SLC22A2, SLC22A3, SLC22A5, SLC22A4, 102183874 [SLC22A1]) (indirect effect)
HIF1A -> CHKA/CHKB (indirect effect)
Phosphatidate -> RAF1; MTOR; PIP5K1A/PIP5K1C/PIP5K1B; RAC1/RAC2/RAC3
RAC1/RAC2/RAC3 -> WASF1 group (WASF1, WASF2, WASF3, 102190345 [WASF2]) (indirect effect)
PIP5K1A/PIP5K1C/PIP5K1B -> WAS (indirect effect)
JUN/FOS -> CHKA/CHKB (indirect effect)
SP1 -> PLD1/PLD2 (indirect effect)
SP1 -> PCYT1A/PCYT1B (indirect effect)
Diacylglycerol -> PRKCA/PRKCB/PRKCG

Genes:
PIP5K1A (102174079): phosphatidylinositol 4-phosphate 5-kinase type-1 alpha isoform X1 [K00889; EC 2.7.1.68]
PIP5K1C (102174559): phosphatidylinositol 4-phosphate 5-kinase type-1 gamma isoform X1 [K00889; EC 2.7.1.68]
PIP5K1B (102186592): phosphatidylinositol 4-phosphate 5-kinase type-1 beta isoform X2 [K00889; EC 2.7.1.68]
DGKD (102171485): diacylglycerol kinase delta isoform X1 [K00901; EC 2.7.1.107]
DGKH (102174853): diacylglycerol kinase eta isoform X1 [K00901; EC 2.7.1.107]
DGKA (102175275): diacylglycerol kinase alpha isoform X1 [K00901; EC 2.7.1.107]
DGKI (102175743): diacylglycerol kinase iota isoform X1 [K00901; EC 2.7.1.107]
DGKB (102176295): diacylglycerol kinase beta isoform X1 [K00901; EC 2.7.1.107]
DGKG (102177282): diacylglycerol kinase gamma [K00901; EC 2.7.1.107]
DGKK (102181375): diacylglycerol kinase kappa [K00901; EC 2.7.1.107]
DGKE (102183908): diacylglycerol kinase epsilon isoform X1 [K00901; EC 2.7.1.107]
DGKZ (102184173): diacylglycerol kinase zeta isoform X1 [K00901; EC 2.7.1.107]
DGKQ (102189384): diacylglycerol kinase theta [K00901; EC 2.7.1.107]
PIK3CA (102168391): phosphatidylinositol 4,5-bisphosphate 3-kinase catalytic subunit alpha isoform [K00922; EC 2.7.1.153]
PIK3CD (102177551): phosphatidylinositol 4,5-bisphosphate 3-kinase catalytic subunit delta isoform isoform X1 [K00922; EC 2.7.1.153]
PIK3CB (102185042): phosphatidylinositol 4,5-bisphosphate 3-kinase catalytic subunit beta isoform [K00922; EC 2.7.1.153]
PCYT1A (102172666): choline-phosphate cytidylyltransferase A [K00968; EC 2.7.7.15]
PCYT1B (102180205): choline-phosphate cytidylyltransferase B isoform X1 [K00968; EC 2.7.7.15]
CHPT1 (102175100): cholinephosphotransferase 1 isoform X1 [K00994; EC 2.7.8.2]
PLPP3 (102171567): phospholipid phosphatase 3 isoform X1 [K01080; EC 3.1.3.4, 3.1.3.113, 3.1.3.114, 3.1.3.115]
PLPP2 (102181946): phospholipid phosphatase 2 isoform X1 [K01080; EC 3.1.3.4, 3.1.3.113, 3.1.3.114, 3.1.3.115]
PLPP1 (102183913): phospholipid phosphatase 1 isoform X1 [K01080; EC 3.1.3.4, 3.1.3.113, 3.1.3.114, 3.1.3.115]
PLD1 (102174434): phospholipase D1 isoform X5 [K01115; EC 3.1.4.4]
PLD2 (102176556): phospholipase D2 [K01115; EC 3.1.4.4]
PLCG1 (102181878): 1-phosphatidylinositol 4,5-bisphosphate phosphodiesterase gamma-1 isoform X1 [K01116; EC 3.1.4.11]
PIK3R2 (102170135): phosphatidylinositol 3-kinase regulatory subunit beta isoform X1 [K02649]
PIK3R3 (102179343): phosphatidylinositol 3-kinase regulatory subunit gamma [K02649]
PIK3R1 (102188710): phosphatidylinositol 3-kinase regulatory subunit alpha isoform X1 [K02649]
PRKCA (102180890): protein kinase C alpha type [K02677; EC 2.7.11.13]
HRAS (102186668): GTPase HRas isoform X1 [K02833]
SOS2 (102184154): son of sevenless homolog 2 [K03099]
SOS1 (102185660): son of sevenless homolog 1 isoform X1 [K03099]
EGF (106502173): LOW QUALITY PROTEIN: pro-epidermal growth factor [K04357]
PDGFA (102174268): platelet-derived growth factor subunit A isoform X1 [K04359]
EGFR (102172767): epidermal growth factor receptor [K04361; EC 2.7.10.1]
PDGFRA (102174007): platelet-derived growth factor receptor alpha [K04363; EC 2.7.10.1]
GRB2 (102170356): growth factor receptor-bound protein 2 [K04364]
RAF1 (108638619): RAF proto-oncogene serine/threonine-protein kinase [K04366; EC 2.7.11.1]
MAP2K1 (102190520): dual specificity mitogen-activated protein kinase kinase 1 isoform X4 [K04368; EC 2.7.12.2]
MAP2K2 (102175285): dual specificity mitogen-activated protein kinase kinase 2 [K04369; EC 2.7.12.2]
MAPK1 (102186040): mitogen-activated protein kinase 1 [K04371; EC 2.7.11.24]
MAPK3 (102188824): mitogen-activated protein kinase 3 [K04371; EC 2.7.11.24]
FOS (102171520): proto-oncogene c-Fos [K04379]
RAC1 (102173438): ras-related C3 botulinum toxin substrate 1 isoform X1 [K04392]
MAPK8 (100861087): mitogen-activated protein kinase 8 isoform X1 [K04440; EC 2.7.11.24]
MAPK9 (102170408): mitogen-activated protein kinase 9 isoform X1 [K04440; EC 2.7.11.24]
MAPK10 (102182774): mitogen-activated protein kinase 10 isoform X1 [K04440; EC 2.7.11.24]
JUN (102185423): transcription factor AP-1 [K04448]
AKT1 (100860904): RAC-alpha serine/threonine-protein kinase [K04456; EC 2.7.11.1]
AKT3 (102174051): RAC-gamma serine/threonine-protein kinase isoform X1 [K04456; EC 2.7.11.1]
AKT2 (102187521): RAC-beta serine/threonine-protein kinase [K04456; EC 2.7.11.1]
SP1 (100860911): transcription factor Sp1 [K04684]
RPS6KB1 (100861297): ribosomal protein S6 kinase beta-1 [K04688; EC 2.7.11.1]
102169319: ribosomal protein S6 kinase beta-1-like [K04688; EC 2.7.11.1]
RPS6KB2 (102182675): ribosomal protein S6 kinase beta-2 isoform X1 [K04688; EC 2.7.11.1]
PDGFRB (102184426): platelet-derived growth factor receptor beta isoform X1 [K05089; EC 2.7.10.1]
PDGFD (102168651): platelet-derived growth factor D isoform X1 [K05450]
PDGFC (102168934): platelet-derived growth factor C isoform X1 [K05450]
WAS (102183859): wiskott-Aldrich syndrome protein [K05747]
102190345: LOW QUALITY PROTEIN: wiskott-Aldrich syndrome protein family member 2 [K05748]
WASF2 (106503491): wiskott-Aldrich syndrome protein family member 2 [K05748]
WASF1 (102183793): wiskott-Aldrich syndrome protein family member 1 isoform X1 [K05753]
WASF3 (102190427): wiskott-Aldrich syndrome protein family member 3 isoform X1 [K06083]
LYPLA1 (102182422): acyl-protein thioesterase 1 [K06128; EC 3.1.1.5]
PDPK1 (102184966): 3-phosphoinositide-dependent protein kinase 1 isoform X1 [K06276; EC 2.7.11.1]
MTOR (100860902): serine/threonine-protein kinase mTOR [K07203; EC 2.7.11.1]
EIF4EBP1 (100861234): eukaryotic translation initiation factor 4E-binding protein 1 [K07205]
TSC1 (102178739): hamartin [K07206]
TSC2 (100860943): tuberin [K07207]
RHEB (100861308): GTP-binding protein Rheb [K07208]
KRAS (102172519): GTPase KRas isoform X1 [K07827]
NRAS (102187180): GTPase NRas [K07828]
RAC2 (102178149): ras-related C3 botulinum toxin substrate 2 [K07860]
RAC3 (102178569): ras-related C3 botulinum toxin substrate 3 isoform X1 [K07861]
102183874: MFS transporter, OCT family, solute carrier family 22 (organic cation transporter), member 1 [K08198]
SLC22A2 (102184151): MFS transporter, OCT family, solute carrier family 22 (organic cation transporter), member 2 [K08199]
SLC22A3 (102184436): MFS transporter, OCT family, solute carrier family 22 (organic cation transporter), member 3 [K08200]
SLC22A5 (102181489): MFS transporter, OCT family, solute carrier family 22 (organic cation transporter), member 4/5/21 [K08202]
SLC22A4 (102188846): MFS transporter, OCT family, solute carrier family 22 (organic cation transporter), member 4/5/21 [K08202]
HIF1A (100861391): hypoxia-inducible factor 1-alpha [K08268]
RALGDS (102187410): ral guanine nucleotide dissociation stimulator [K08732]
CHKA (102186563): choline kinase alpha isoform X1 [K14156; EC 2.7.1.32, 2.7.1.82]
CHKB (102187476): choline/ethanolamine kinase isoform X1 [K14156; EC 2.7.1.32, 2.7.1.82]
SLC5A7 (102175133): high affinity choline transporter 1 [K14387]
SLC44A3 (102184577): solute carrier family 44 (choline transporter-like protein), member 3 [K15282]
SLC44A4 (102176748): solute carrier family 44 (choline transporter-like protein), member 2/4/5 [K15377]
SLC44A2 (102189576): solute carrier family 44 (choline transporter-like protein), member 2/4/5 [K15377]
SLC44A5 (106501957): solute carrier family 44 (choline transporter-like protein), member 2/4/5 [K15377]
102175216: cytosolic phospholipase A2 beta isoform X1 [K16342; EC 3.1.1.4]
PLA2G4A (102178930): cytosolic phospholipase A2 isoform X1 [K16342; EC 3.1.1.4]
PLA2G4E (102187595): cytosolic phospholipase A2 epsilon isoform X1 [K16342; EC 3.1.1.4]
PLA2G4D (102187867): cytosolic phospholipase A2 delta [K16342; EC 3.1.1.4]
PLA2G4F (102188141): cytosolic phospholipase A2 zeta isoform X1 [K16342; EC 3.1.1.4]
PDGFB (102184232): platelet-derived growth factor subunit B isoform X2 [K17386]
GPCPD1 (102172822): glycerophosphocholine phosphodiesterase GPCPD1 isoform X1 [K18695; EC 3.1.4.2]
PRKCB (102172114): protein kinase C beta type isoform X2 [K19662; EC 2.7.11.13]
PRKCG (102175984): protein kinase C gamma type [K19663; EC 2.7.11.13]
